# Predicted complex DAPK2-KIF5A-KIF5B-KIF5C and others
Organism: Homo sapiens
Complex Portal accession: CPX-16131

Components:
- KIF5C (Kinesin heavy chain isoform 5C, UniProt O60282)
- MYCL (Protein L-Myc, UniProt P12524)
- KIF5B (Kinesin-1 heavy chain, UniProt P33176)
- KLC1 (Kinesin light chain 1, UniProt Q07866)
- KIF5A (Kinesin heavy chain isoform 5A, UniProt Q12840)
- PPIL2 (RING-type E3 ubiquitin-protein ligase PPIL2, UniProt Q13356)
- KLC3 (Kinesin light chain 3, UniProt Q6P597)
- RAB11FIP1 (Rab11 family-interacting protein 1, UniProt Q6WKZ4)
- RAB11FIP2 (Rab11 family-interacting protein 2, UniProt Q7L804)
- SYNE4 (Nesprin-4, UniProt Q8N205)
- KLC2 (Kinesin light chain 2, UniProt Q9H0B6)
- KLC4 (Kinesin light chain 4, UniProt Q9NSK0)
- DAPK2 (Death-associated protein kinase 2, UniProt Q9UIK4)

hu.MAP: huMAP3_14054.1
Evidence: machine learning method evidence used in automatic assertion (ECO:0008004)